Organism: Corallococcus interemptor. Proteins placed by automatic annotation (unreviewed entries).

Sub-pathway: L-threonine from L-aspartate
Step 1 of 5: aspartate kinase (EC 2.7.2.4). Genes: D7X96_28585 (A0A3A8QE40), D7X96_02415 (A0A3A8QWW8)
  L-aspartate + ATP = 4-phospho-L-aspartate + ADP [RHEA:23776]
Step 1 of 5: aspartate kinase (EC 2.7.2.4); homoserine dehydrogenase (EC 1.1.1.3). Genes: D7X96_16045 (A0A3A8QQ84)
  L-aspartate + ATP = 4-phospho-L-aspartate + ADP [RHEA:23776]
  L-homoserine + NAD(+) = L-aspartate 4-semialdehyde + NADH + H(+) [RHEA:15757]
  L-homoserine + NADP(+) = L-aspartate 4-semialdehyde + NADPH + H(+) [RHEA:15761]
Step 3 of 5: homoserine dehydrogenase (EC 1.1.1.3). Genes: D7X96_30300 (A0A3A8Q5H1)
  L-homoserine + NAD(+) = L-aspartate 4-semialdehyde + NADH + H(+) [RHEA:15757]
  L-homoserine + NADP(+) = L-aspartate 4-semialdehyde + NADPH + H(+) [RHEA:15761]
Step 3 of 5: homoserine dehydrogenase (EC 1.1.1.3). Genes: D7X96_31360 (A0A3A8QA12)
  L-homoserine + NADP(+) = L-aspartate 4-semialdehyde + NADPH + H(+) [RHEA:15761]
Step 4 of 5: homoserine kinase (EC 2.7.1.39). Genes: thrB (D7X96_30670, A0A3A8PZR4)
  L-homoserine + ATP = O-phospho-L-homoserine + ADP + H(+) [RHEA:13985]
Step 5 of 5: threonine synthase (EC 4.2.3.1). Genes: D7X96_19010 (A0A3A8QG10)
  O-phospho-L-homoserine + H2O = L-threonine + phosphate [RHEA:10840]

Not placed at a step:
Other members. Genes: asd (D7X96_31425, A0A3A8QA21)

Pathway: L-threonine biosynthesis (amino-acid biosynthesis) in Corallococcus interemptor.
